A KEGG organism pathway
Organism: Methanocorpusculum labreanum (Prokaryotes > Archaea > Methanobacteriota > Methanocorpusculum)
Genes are placed on KEGG's reference pathway by orthology. The organism may not use every step.

Reactions
  LL-2,6-Diaminoheptanedioate <=> meso-2,6-Diaminoheptanedioate (R02735, EC 5.1.1.7). Catalysed by diaminopimelate epimerase: Mlab_0560.
  meso-2,6-Diaminoheptanedioate => L-Lysine. meso-2,6-Diaminoheptanedioate <=> L-Lysine + CO2 (R00451, EC 4.1.1.20). Catalysed by diaminopimelate decarboxylase: Mlab_0634.

The pathway described above: D-Amino acid metabolism - Methanocorpusculum labreanum
KEGG pathway mla00470
Class: Metabolism > Metabolism of other amino acids
